Threonine biosynthesis in Halorubrum lacusprofundi ATCC 49239

Genome GCF_000022205.1 (Euryarchaeota); 2 of 3 orthologous groups present.

- ThrB, Homoserine kinase (COG0083; EC 2.7.1.39): HLAC_RS11440 (WP_015910999.1, 293 aa)
  L-homoserine + ATP = O-phospho-L-homoserine + ADP + H(+)
- ThrC, Threonine synthase (COG0498; EC 4.2.3.1): HLAC_RS04650 (WP_015909689.1, 408 aa), HLAC_RS07985 (WP_015910332.1, 415 aa), HLAC_RS13505 (WP_015911400.1, 427 aa)
  O-phospho-L-homoserine + H2O = L-threonine + phosphate
Not found in this genome: SrkA (COG2334)
